DNA replication in Paraurantiacibacter namhicola

Class: Genetic information processing. Proteins placed by automatic annotation (unreviewed entries).

Member: ribonucleoside-diphosphate reductase (EC 1.17.4.1). Genes: nrdB (A6F65_00684, A0A1C7D685), nrdZ (A6F65_00676, A0A1C7D6C1)
  a 2'-deoxyribonucleoside 5'-diphosphate + [thioredoxin]-disulfide + H2O = a ribonucleoside 5'-diphosphate + [thioredoxin]-dithiol [RHEA:23252]
